Rgs1
Organism: Rattus norvegicus (translated from human by orthology)
Identifier: P97844
Protein name: Regulator of G protein signaling 1

Regulation collected from pathway and interaction resources:
- Map3k12 acts on Rgs1 [HPRD, PhosphoPoint, SPIKE; PMID 16169070]
- Myc (Myc proto-oncogene protein) inhibits Rgs1 [SPIKE; PMID 17093053]
- A0A0G2JSI8 regulates transcription of Rgs1 [HTRIdb; PMID 20610535]
- Foxp3 regulates transcription of Rgs1 [HTRIdb; PMID 20554955]
- Rela induces transcription of Rgs1 [HTRI, HTRIdb, DoRothEA confidence D; PMID 20018891]
- Binding partners, no direction known: Gnai1 [HINT, Wang; PMID 18434541]; Tsc22d1 [HPRD, SPIKE; PMID 16169070]; Utp14a [HPRD, SPIKE; PMID 16169070]